A KEGG organism pathway
Organism: Corynebacterium epidermidicanis (Prokaryotes > Bacteria > Actinomycetota > Corynebacterium)
The steps and any description are KEGG's general ones. This genome's genes are matched to them by orthology.

[Reactions]
  L-Selenocysteine => L-Alanine + Hydrogen selenide. L-Selenocysteine + Reduced acceptor <=> Hydrogen selenide + L-Alanine + Acceptor (R03599, EC 4.4.1.16). Catalysed by cysteine desulfurase / selenocysteine lyase: csd (CEPID_06680).
  Selenate => Adenylyl selenate. ATP + Selenate <=> Diphosphate + Adenylyl selenate (R04929, EC 2.7.7.4). Catalysed by sulfate adenylyltransferase subunit 1: CEPID_09580; sulfate adenylyltransferase subunit 2: mmcV (CEPID_09575).
  Selenohomocysteine => L-Selenomethionine. Selenohomocysteine + 5-Methyltetrahydropteroyltri-L-glutamate <=> L-Selenomethionine + Tetrahydropteroyltri-L-glutamate (R09365, EC 2.1.1.13). Catalysed by 5-methyltetrahydrofolate--homocysteine methyltransferase: metH (CEPID_06485).
  L-Selenomethionine => Selenomethionyl-tRNA(Met). ATP + L-Selenomethionine + tRNA(Met) <=> AMP + Diphosphate + Selenomethionyl-tRNA(Met) (R04773, EC 6.1.1.10). Catalysed by methionyl-tRNA synthetase: metG (CEPID_04090).
  Selenite => Hydrogen selenide. Hydrogen selenide + 3 NADP+ + 3 H2O <=> Selenite + 3 NADPH + 5 H+ (R03596, EC 1.8.1.9). Catalysed by thioredoxin reductase (NADPH): trxB (CEPID_12655).
  Methylselenic acid => Methaneselenol. 2 NADPH + 2 H+ + Methylselenic acid <=> 2 NADP+ + 2 H2O + Methaneselenol (R09372, EC 1.8.1.9). Catalysed by thioredoxin reductase (NADPH): trxB.

The pathway described above: Selenocompound metabolism - Corynebacterium epidermidicanis
KEGG pathway cei00450
Class: Metabolism > Metabolism of other amino acids
